Organism: Aeoliella mucimassa. Proteins placed by automatic annotation (unreviewed entries).

Sub-pathway: iminoaspartate from L-aspartate (oxidase route)
Step 1 of 1: L-aspartate oxidase (EC 1.4.3.16). Genes: nadB (Pan181_05790, A0A518AI41)
  L-aspartate + O2 = iminosuccinate + H2O2 [RHEA:25876]

Sub-pathway: nicotinate D-ribonucleotide from nicotinate
Step 1 of 1: nicotinate phosphoribosyltransferase (EC 6.3.4.21). Genes: pncB2 (Pan181_27550, A0A518APA6)
  5-phospho-alpha-D-ribose 1-diphosphate + nicotinate + ATP + H2O = nicotinate beta-D-ribonucleotide + ADP + phosphate + diphosphate [RHEA:36163]

Sub-pathway: quinolinate from iminoaspartate
Step 1 of 1: quinolinate synthase (EC 2.5.1.72). Genes: nadA (Pan181_49080, A0A518AVD2)
  iminosuccinate + dihydroxyacetone phosphate = quinolinate + phosphate + 2 H2O + H(+) [RHEA:25888]

Sub-pathway: nicotinate D-ribonucleotide from quinolinate
Step 1 of 1: nicotinate-nucleotide diphosphorylase (carboxylating) (EC 2.4.2.19). Genes: nadC (Pan181_15820, A0A518AKY5)
  nicotinate beta-D-ribonucleotide + CO2 + diphosphate = quinolinate + 5-phospho-alpha-D-ribose 1-diphosphate + 2 H(+) [RHEA:12733]

Sub-pathway: deamido-NAD(+) from nicotinate D-ribonucleotide
Step 1 of 1: nicotinate-nucleotide adenylyltransferase (EC 2.7.7.18). Genes: nadD (Pan181_06040, A0A518AI67)
  nicotinate beta-D-ribonucleotide + ATP + H(+) = deamido-NAD(+) + diphosphate [RHEA:22860]

Sub-pathway: NAD(+) from deamido-NAD(+) (L-Gln route)
Step 1 of 1: NAD(+) synthase (glutamine-hydrolyzing) (EC 6.3.5.1). Genes: nadE (Pan181_34000, A0A518AR43)
  deamido-NAD(+) + L-glutamine + ATP + H2O = L-glutamate + AMP + diphosphate + NAD(+) + H(+) [RHEA:24384]

Pathway: NAD(+) biosynthesis (cofactor biosynthesis) in Aeoliella mucimassa.
